Pathway: Aminoacyl-tRNA biosynthesis - Azoarcus olearius BH72
KEGG pathway azo00970
Organism: Azoarcus olearius BH72 (Prokaryotes > Bacteria > Betaproteobacteria > Azoarcus)
Genes are placed on KEGG's reference pathway by orthology. The organism may not use every step.
Class: Genetic Information Processing > Translation

Reactions
  L-Tyrosine => L-Tyrosyl-tRNA(Tyr). ATP + L-Tyrosine + tRNA(Tyr) <=> AMP + Diphosphate + L-Tyrosyl-tRNA(Tyr) (R02918, EC 6.1.1.1). Catalysed by tyrosyl-tRNA synthetase: azo2756.
  L-Alanine => L-Alanyl-tRNA. ATP + L-Alanine + tRNA(Ala) <=> AMP + Diphosphate + L-Alanyl-tRNA (R03038, EC 6.1.1.7). Catalysed by alanyl-tRNA synthetase: alaS (azo2780).
  L-Arginine => L-Arginyl-tRNA(Arg). ATP + L-Arginine + tRNA(Arg) <=> AMP + Diphosphate + L-Arginyl-tRNA(Arg) (R03646, EC 6.1.1.19). Catalysed by arginyl-tRNA synthetase: argS (azo0380).
  L-Asparaginyl-tRNA(Asn) => L-Aspartyl-tRNA(Asn). L-Asparaginyl-tRNA(Asn) + L-Glutamate + Orthophosphate + ADP <=> L-Aspartyl-tRNA(Asn) + L-Glutamine + ATP + H2O (R04212, EC 6.3.5.6). Catalysed by aspartyl-tRNA(Asn)/glutamyl-tRNA(Gln) amidotransferase subunit A: gatA (azo0172); aspartyl-tRNA(Asn)/glutamyl-tRNA(Gln) amidotransferase subunit B: gatB (azo0170); aspartyl-tRNA(Asn)/glutamyl-tRNA(Gln) amidotransferase subunit C: gatC (azo0173).
  L-Cysteine => L-Cysteinyl-tRNA(Cys). ATP + L-Cysteine + tRNA(Cys) <=> AMP + Diphosphate + L-Cysteinyl-tRNA(Cys) (R03650, EC 6.1.1.16). Catalysed by cysteinyl-tRNA synthetase: cysS (azo1060).
  L-Glutamine => Glutaminyl-tRNA. ATP + L-Glutamine + tRNA(Gln) <=> AMP + Diphosphate + Glutaminyl-tRNA (R03652, EC 6.1.1.18). Catalysed by glutaminyl-tRNA synthetase: glnS (azo0836).
  Glutaminyl-tRNA => L-Glutamyl-tRNA(Gln). Glutaminyl-tRNA + L-Glutamate + Orthophosphate + ADP <=> L-Glutamyl-tRNA(Gln) + L-Glutamine + ATP + H2O (R03905, EC 6.3.5.7). Catalysed by aspartyl-tRNA(Asn)/glutamyl-tRNA(Gln) amidotransferase subunit A: gatA; aspartyl-tRNA(Asn)/glutamyl-tRNA(Gln) amidotransferase subunit B: gatB; aspartyl-tRNA(Asn)/glutamyl-tRNA(Gln) amidotransferase subunit C: gatC.
  Glycine => Glycyl-tRNA(Gly). ATP + Glycine + tRNA(Gly) <=> AMP + Diphosphate + Glycyl-tRNA(Gly) (R03654, EC 6.1.1.14). Catalysed by glycyl-tRNA synthetase alpha chain: azo0785; glycyl-tRNA synthetase beta chain: glyS (azo0786).
  L-Histidine => L-Histidyl-tRNA(His). ATP + L-Histidine + tRNA(His) <=> AMP + Diphosphate + L-Histidyl-tRNA(His) (R03655, EC 6.1.1.21). Catalysed by histidyl-tRNA synthetase: hisS (azo0928).
  L-Isoleucine => L-Isoleucyl-tRNA(Ile). ATP + L-Isoleucine + tRNA(Ile) <=> AMP + Diphosphate + L-Isoleucyl-tRNA(Ile) (R03656, EC 6.1.1.5). Catalysed by isoleucyl-tRNA synthetase: azo1205.
  L-Leucine => L-Leucyl-tRNA. ATP + L-Leucine + tRNA(Leu) <=> AMP + Diphosphate + L-Leucyl-tRNA (R03657, EC 6.1.1.4). Catalysed by leucyl-tRNA synthetase: unnamed protein product (azo3215).
  L-Lysine => L-Lysyl-tRNA. ATP + L-Lysine + tRNA(Lys) <=> AMP + Diphosphate + L-Lysyl-tRNA (R03658, EC 6.1.1.6). Catalysed by lysyl-tRNA synthetase, class II: lysS (azo1487).
  L-Methionine => L-Methionyl-tRNA. ATP + L-Methionine + tRNA(Met) <=> AMP + Diphosphate + L-Methionyl-tRNA (R03659, EC 6.1.1.10). Catalysed by methionyl-tRNA synthetase: azo3203.
  L-Methionyl-tRNA + 10-Formyltetrahydrofolate <=> Tetrahydrofolate + N-Formylmethionyl-tRNA (R03940, EC 2.1.2.9). Catalysed by methionyl-tRNA formyltransferase: fmt (azo0100).
  L-Phenylalanine => L-Phenylalanyl-tRNA(Phe). ATP + L-Phenylalanine + tRNA(Phe) <=> AMP + Diphosphate + L-Phenylalanyl-tRNA(Phe) (R03660, EC 6.1.1.20). Catalysed by phenylalanyl-tRNA synthetase alpha chain: pheS (azo1083); phenylalanyl-tRNA synthetase beta chain: pheT (azo1084).
  L-Proline => L-Prolyl-tRNA(Pro). ATP + L-Proline + tRNA(Pro) <=> AMP + Diphosphate + L-Prolyl-tRNA(Pro) (R03661, EC 6.1.1.15). Catalysed by prolyl-tRNA synthetase: unnamed protein product (azo2765).
  L-Serine => L-Seryl-tRNA(Ser). ATP + L-Serine + tRNA(Ser) <=> AMP + Diphosphate + L-Seryl-tRNA(Ser) (R03662, EC 6.1.1.11). Catalysed by seryl-tRNA synthetase: azo1369.
  L-Threonine => L-Threonyl-tRNA(Thr). ATP + L-Threonine + tRNA(Thr) <=> AMP + Diphosphate + L-Threonyl-tRNA(Thr) (R03663, EC 6.1.1.3). Catalysed by threonyl-tRNA synthetase: azo1079.
  L-Tryptophan => L-Tryptophanyl-tRNA(Trp). ATP + L-Tryptophan + tRNA(Trp) <=> AMP + Diphosphate + L-Tryptophanyl-tRNA(Trp) (R03664, EC 6.1.1.2). Catalysed by tryptophanyl-tRNA synthetase: trpS (azo3695).
  L-Valine => L-Valyl-tRNA(Val). ATP + L-Valine + tRNA(Val) <=> AMP + Diphosphate + L-Valyl-tRNA(Val) (R03665, EC 6.1.1.9). Catalysed by valyl-tRNA synthetase: valS (azo2907).
  L-Aspartate => L-Aspartyl-tRNA(Asp). tRNA(Asp) + L-Aspartate + ATP <=> L-Aspartyl-tRNA(Asp) + Diphosphate + AMP (R05577, EC 6.1.1.12). Catalysed by aspartyl-tRNA synthetase: aspS (azo3239).
  L-Glutamate => L-Glutamyl-tRNA(Glu). tRNA(Glu) + L-Glutamate + ATP <=> L-Glutamyl-tRNA(Glu) + Diphosphate + AMP (R05578, EC 6.1.1.17). Catalysed by glutamyl-tRNA synthetase: gltX2 (azo1479).
  L-Serine => L-Seryl-tRNA(Sec). ATP + L-Serine + tRNA(Sec) <=> AMP + Diphosphate + L-Seryl-tRNA(Sec) (R08218, EC 6.1.1.11). Catalysed by seryl-tRNA synthetase: azo1369.

Other genes on the map
  tRNA-Ala (azo_tRNA_0003): tRNA-Ala [K14218]
  tRNA-Ala (azo_tRNA_0007): tRNA-Ala [K14218]
  tRNA-Ala (azo_tRNA_0015): tRNA-Ala [K14218]
  tRNA-Ala (azo_tRNA_0018): tRNA-Ala [K14218]
  tRNA-Ala (azo_tRNA_0026): tRNA-Ala [K14218]
  tRNA-Ala (azo_tRNA_0029): tRNA-Ala [K14218]
  tRNA-Ala (azo_tRNA_0049): tRNA-Ala [K14218]
  tRNA-Arg (azo_tRNA_0001): tRNA-Arg [K14219]
  tRNA-Arg (azo_tRNA_0028): tRNA-Arg [K14219]
  tRNA-Arg (azo_tRNA_0042): tRNA-Arg [K14219]
  tRNA-Arg (azo_tRNA_0048): tRNA-Arg [K14219]
  tRNA-Asn (azo_tRNA_0031): tRNA-Asn [K14220]
  tRNA-Asn (azo_tRNA_0032): tRNA-Asn [K14220]
  tRNA-Asp (azo_tRNA_0017): tRNA-Asp [K14221]
  tRNA-Asp (azo_tRNA_0020): tRNA-Asp [K14221]
  tRNA-Cys (azo_tRNA_0034): tRNA-Cys [K14222]
  tRNA-Gln (azo_tRNA_0008): tRNA-Gln [K14223]
  tRNA-Glu (azo_tRNA_0016): tRNA-Glu [K14224]
  tRNA-Glu (azo_tRNA_0019): tRNA-Glu [K14224]
  tRNA-Gly (azo_tRNA_0033): tRNA-Gly [K14225]
  tRNA-Gly (azo_tRNA_0035): tRNA-Gly [K14225]
  tRNA-Gly (azo_tRNA_0054): tRNA-Gly [K14225]
  tRNA-Gly (azo_tRNA_0056): tRNA-Gly [K14225]
  tRNA-His (azo_tRNA_0041): tRNA-His [K14226]
  tRNA-Ile (azo_tRNA_0002): tRNA-Ile [K14227]
  tRNA-Ile (azo_tRNA_0006): tRNA-Ile [K14227]
  tRNA-Ile (azo_tRNA_0025): tRNA-Ile [K14227]
  tRNA-Ile (azo_tRNA_0050): tRNA-Ile [K14227]
  tRNA-Leu (azo_tRNA_0010): tRNA-Leu [K14228]
  tRNA-Leu (azo_tRNA_0011): tRNA-Leu [K14228]
  tRNA-Leu (azo_tRNA_0012): tRNA-Leu [K14228]
  tRNA-Leu (azo_tRNA_0030): tRNA-Leu [K14228]
  tRNA-Leu (azo_tRNA_0036): tRNA-Leu [K14228]
  tRNA-Leu (azo_tRNA_0037): tRNA-Leu [K14228]
  tRNA-Lys (azo_tRNA_0004): tRNA-Lys [K14229]
  tRNA-Lys (azo_tRNA_0005): tRNA-Lys [K14229]
  tRNA-Met (azo_tRNA_0009): tRNA-Met [K14230]
  tRNA-Met (azo_tRNA_0045): tRNA-Met [K14230]
  tRNA-Phe (azo_tRNA_0013): tRNA-Phe [K14231]
  tRNA-Pro (azo_tRNA_0014): tRNA-Pro [K14232]
  tRNA-Pro (azo_tRNA_0022): tRNA-Pro [K14232]
  tRNA-Pro (azo_tRNA_0043): tRNA-Pro [K14232]
  tRNA-Ser (azo_tRNA_0023): tRNA-Ser [K14233]
  tRNA-Ser (azo_tRNA_0027): tRNA-Ser [K14233]
  tRNA-Ser (azo_tRNA_0044): tRNA-Ser [K14233]
  tRNA-Ser (azo_tRNA_0047): tRNA-Ser [K14233]
  tRNA-Thr (azo_tRNA_0024): tRNA-Thr [K14234]
  tRNA-Thr (azo_tRNA_0046): tRNA-Thr [K14234]
  tRNA-Thr (azo_tRNA_0053): tRNA-Thr [K14234]
  tRNA-Trp (azo_tRNA_0052): tRNA-Trp [K14235]
  tRNA-Tyr (azo_tRNA_0055): tRNA-Tyr [K14236]
  tRNA-Val (azo_tRNA_0021): tRNA-Val [K14237]
  tRNA-Val (azo_tRNA_0038): tRNA-Val [K14237]
  tRNA-Val (azo_tRNA_0039): tRNA-Val [K14237]
  tRNA-Val (azo_tRNA_0040): tRNA-Val [K14237]
